Organism: Nesterenkonia xinjiangensis. Proteins placed by automatic annotation (unreviewed entries).

Other members. Genes: lspA (HNR09_002675, A0A7Z0K9Z7)

Pathway: lipoprotein biosynthesis (signal peptide cleavage) (protein modification) in Nesterenkonia xinjiangensis.
